Organism: Rattus norvegicus (translated from human by orthology)
Evidence: text mining, prediction, high-throughput screens or automatic expansion of pathway diagrams; not curated as such by hand

Text-mined or predicted regulation:
Transcription factors without a cited paper, each regulates transcription of [this gene product]: Ebf1 [ENCODE-proximal]; Egr1, Esr1, Ets1, Fos, Hnf4a, Tfap2c [PAZAR, DoRothEA confidence D]

Target: Prpsap2
Identifier: O08618
Protein name: Phosphoribosyl pyrophosphate synthase-associated protein 2